A KEGG organism pathway
Organism: Streptomyces ferrugineus (Prokaryotes > Bacteria > Actinomycetota > Streptomyces)
Derived from the reference map by orthology, which does not show that the pathway is active here.
Only part of this genome's gene assignments is listed here.

Reaction sequence 1 (genes listed for only part of it)
Step 1: Pyruvate => (R)-2-Methylmalate. Reaction R07399.
Step 2: (R)-2-Methylmalate <=> 2-Methylmaleate. (R)-2-Methylmalate <=> 2-Methylmaleate + H2O (R03896, EC 4.2.1.35). Catalysed by 3-isopropylmalate/(R)-2-methylmalate dehydratase large subunit: leuC (IM697_35400); 3-isopropylmalate/(R)-2-methylmalate dehydratase small subunit: leuD (IM697_35395).
Step 3: 2-Methylmaleate <=> D-erythro-3-Methylmalate. 2-Methylmaleate + H2O <=> D-erythro-3-Methylmalate (R03898, EC 4.2.1.35). Catalysed by 3-isopropylmalate/(R)-2-methylmalate dehydratase large subunit: leuC; 3-isopropylmalate/(R)-2-methylmalate dehydratase small subunit: leuD.
Step 4: D-erythro-3-Methylmalate <=> 2-Oxobutanoate. 2-Oxobutanoate + CO2 + NADH + H+ <=> D-erythro-3-Methylmalate + NAD+ (R00994, EC 1.1.1.85). Catalysed by 3-isopropylmalate dehydrogenase: IM697_35630, IM697_42650.

Further reactions
  Pyruvate => (S)-2-Acetolactate. (S)-2-Acetolactate + CO2 <=> 2 Pyruvate (R00226, EC 2.2.1.6). Catalysed by acetolactate synthase I/II/III large subunit: IM697_07280, IM697_27395, IM697_35715; acetolactate synthase I/III small subunit: ilvN (IM697_35710).
  Itaconate <=> Itaconyl-CoA. ATP + Itaconate + CoA <=> ADP + Orthophosphate + Itaconyl-CoA (R02404, EC 6.2.1.5). Catalysed by succinyl-CoA synthetase alpha subunit: sucD (IM697_29655), sucD (IM697_40045); succinyl-CoA synthetase beta subunit: sucC (IM697_29660), sucC (IM697_40050).
  Itaconyl-CoA <=> Itaconate. Succinyl-CoA + Itaconate <=> Succinate + Itaconyl-CoA (R02407, EC 2.8.3.-). Catalysed by itaconate CoA-transferase: IM697_19790.
  (S)-2-Methylmalate <=> (3S)-Citramalyl-CoA. Succinyl-CoA + (S)-2-Methylmalate <=> Succinate + (3S)-Citramalyl-CoA (R03154, EC 2.8.3.22). Catalysed by itaconate CoA-transferase: IM697_19790.

This pathway is C5-Branched dibasic acid metabolism - Streptomyces ferrugineus.
KEGG pathway sfeu00660
Class: Metabolism > Carbohydrate metabolism
